UMP biosynthesis via salvage pathway in Gossypium armourianum

Class: Pyrimidine metabolism. Proteins placed by automatic annotation (unreviewed entries).

Sub-pathway: UMP from uridine
Step 1 of 1: uridine/cytidine kinase (EC 2.7.1.48). Genes: Goarm_000941 (A0A7J9KBL6)
  uridine + ATP = UMP + ADP + H(+) [RHEA:16825]
  cytidine + ATP = CMP + ADP + H(+) [RHEA:24674]

Not placed at a step:
Other members. Genes: Goarm_019346 (A0A7J9IKA1), Goarm_019902 (A0A7J9IM38), Goarm_010451 (A0A7J9JW16), Goarm_003153 (A0A7J9K295), Goarm_001972 (A0A7J9K6N0)
